Pathway: Valine, leucine and isoleucine degradation - Polaribacter huanghezhanensis
KEGG pathway phg00280
Organism: Polaribacter huanghezhanensis (Prokaryotes > Bacteria > Bacteroidota > Polaribacter)
Projected from a reference pathway through KEGG orthologs, so not all of it need apply to this organism.
Class: Metabolism > Amino acid metabolism

## Propanoyl-CoA metabolism, propanoyl-CoA => succinyl-CoA (module M00741, partly present)
1. Propanoyl-CoA => (S)-Methylmalonyl-CoA. Reaction R01859. No gene is listed for this step.
2. (S)-Methylmalonyl-CoA <=> (R)-Methylmalonyl-CoA. (R)-Methylmalonyl-CoA <=> (S)-Methylmalonyl-CoA (R02765, EC 5.1.99.1). Catalysed by methylmalonyl-CoA/ethylmalonyl-CoA epimerase: fosB_1 (KCTC32516_01044).
3. (R)-Methylmalonyl-CoA <=> Succinyl-CoA (R00833, EC 5.4.99.2). Catalysed by methylmalonyl-CoA mutase: mutB (KCTC32516_01524), scpA (KCTC32516_01526).

## Further reactions
* L-Leucine <=> 4-Methyl-2-oxopentanoate. L-Leucine + 2-Oxoglutarate <=> 4-Methyl-2-oxopentanoate + L-Glutamate (R01090, EC 2.6.1.42). Catalysed by branched-chain amino acid aminotransferase: ilvK (KCTC32516_01286), pabC (KCTC32516_02181).
* 4-Methyl-2-oxopentanoate + Thiamin diphosphate => 3-Methyl-1-hydroxybutyl-ThPP. 4-Methyl-2-oxopentanoate + Thiamin diphosphate <=> 3-Methyl-1-hydroxybutyl-ThPP + CO2 (R07601, EC 1.2.4.4). Catalysed by 2-oxoisovalerate dehydrogenase E1 component: bfmBAB_2 (KCTC32516_02056).
* 3-Methyl-1-hydroxybutyl-ThPP + Enzyme N6-(lipoyl)lysine <=> [Dihydrolipoyllysine-residue (2-methylpropanoyl)transferase] S-(3-methylbutanoyl)dihydrolipoyllysine + Thiamin diphosphate (R07602, EC 1.2.4.4). Catalysed by 2-oxoisovalerate dehydrogenase E1 component: bfmBAB_2.
* Enzyme N6-(dihydrolipoyl)lysine => Enzyme N6-(lipoyl)lysine. Enzyme N6-(dihydrolipoyl)lysine + NAD+ <=> Enzyme N6-(lipoyl)lysine + NADH + H+ (R07618, EC 1.8.1.4). Catalysed by dihydrolipoyl dehydrogenase: lpd (KCTC32516_02344), KCTC32516_01122.
* 3-Methylcrotonyl-CoA => 3-Methylglutaconyl-CoA. ATP + 3-Methylcrotonyl-CoA + HCO3- <=> ADP + Orthophosphate + 3-Methylglutaconyl-CoA (R04138, EC 6.4.1.4). Catalysed by 3-methylcrotonyl-CoA carboxylase beta subunit: accD5 (KCTC32516_00041).
* (S)-3-Hydroxy-3-methylglutaryl-CoA => Acetoacetate. (S)-3-Hydroxy-3-methylglutaryl-CoA <=> Acetyl-CoA + Acetoacetate (R01360, EC 4.1.3.4). Catalysed by hydroxymethylglutaryl-CoA lyase: yngG (KCTC32516_01912).
* L-Leucine <=> 4-Methyl-2-oxopentanoate. L-Leucine + H2O + NAD+ <=> 4-Methyl-2-oxopentanoate + Ammonia + NADH + H+ (R01088, EC 1.4.1.9). Catalysed by leucine dehydrogenase: ldh (KCTC32516_02251).
* 3-Methyl-2-oxobutanoic acid + Thiamin diphosphate => 2-Methyl-1-hydroxypropyl-ThPP. 3-Methyl-2-oxobutanoic acid + Thiamin diphosphate <=> 2-Methyl-1-hydroxypropyl-ThPP + CO2 (R07599, EC 1.2.4.4). Catalysed by 2-oxoisovalerate dehydrogenase E1 component: bfmBAB_2.
* 2-Methyl-1-hydroxypropyl-ThPP + Enzyme N6-(lipoyl)lysine <=> [Dihydrolipoyllysine-residue (2-methylpropanoyl)transferase] S-(2-methylpropanoyl)dihydrolipoyllysine + Thiamin diphosphate (R07600, EC 1.2.4.4). Catalysed by 2-oxoisovalerate dehydrogenase E1 component: bfmBAB_2.
* (S)-3-Methyl-2-oxopentanoic acid + Thiamin diphosphate => 2-Methyl-1-hydroxybutyl-ThPP. (S)-3-Methyl-2-oxopentanoic acid + Thiamin diphosphate <=> 2-Methyl-1-hydroxybutyl-ThPP + CO2 (R07603, EC 1.2.4.4). Catalysed by 2-oxoisovalerate dehydrogenase E1 component: bfmBAB_2.
* Enzyme N6-(lipoyl)lysine + 2-Methyl-1-hydroxybutyl-ThPP => [Dihydrolipoyllysine-residue (2-methylpropanoyl)transferase] S-(2-methylbutanoyl)dihydrolipoyllysine + Thiamin diphosphate. 2-Methyl-1-hydroxybutyl-ThPP + Enzyme N6-(lipoyl)lysine <=> [Dihydrolipoyllysine-residue (2-methylpropanoyl)transferase] S-(2-methylbutanoyl)dihydrolipoyllysine + Thiamin diphosphate (R07604, EC 1.2.4.4). Catalysed by 2-oxoisovalerate dehydrogenase E1 component: bfmBAB_2.
* 2-Methylacetoacetyl-CoA => Propanoyl-CoA + Acetyl-CoA. Propanoyl-CoA + Acetyl-CoA <=> CoA + 2-Methylacetoacetyl-CoA (R00927, EC 2.3.1.16). Catalysed by acetyl-CoA acyltransferase: fadA (KCTC32516_01538).
* Acetyl-CoA <=> Acetoacetyl-CoA. 2 Acetyl-CoA <=> CoA + Acetoacetyl-CoA (R00238, EC 2.3.1.16, 2.3.1.9). Catalysed by acetyl-CoA C-acetyltransferase: phaA (KCTC32516_01650); acetyl-CoA acyltransferase: fadA.
* (S)-Methylmalonate semialdehyde => Methylmalonate. (S)-Methylmalonate semialdehyde + NAD+ + H2O <=> Methylmalonate + NADH + H+ (R03869, EC 1.2.1.3). Catalysed by aldehyde dehydrogenase (NAD+): alkH (KCTC32516_01174).
* Acetoacetate <=> Acetoacetyl-CoA. Succinyl-CoA + Acetoacetate <=> Succinate + Acetoacetyl-CoA (R00410, EC 2.8.3.5). Catalysed by 3-oxoacid CoA-transferase subunit A: scoA (KCTC32516_00800); 3-oxoacid CoA-transferase subunit B: scoB (KCTC32516_00799).
* L-Valine <=> 3-Methyl-2-oxobutanoic acid. L-Valine + 2-Oxoglutarate <=> 3-Methyl-2-oxobutanoic acid + L-Glutamate (R01214, EC 2.6.1.42). Catalysed by branched-chain amino acid aminotransferase: ilvK, pabC.
* L-Valine <=> 3-Methyl-2-oxobutanoic acid. L-Valine + H2O + NAD+ <=> 3-Methyl-2-oxobutanoic acid + Ammonia + NADH + H+ (R01434, EC 1.4.1.9). Catalysed by leucine dehydrogenase: ldh.
* L-Isoleucine <=> (S)-3-Methyl-2-oxopentanoic acid. L-Isoleucine + 2-Oxoglutarate <=> (S)-3-Methyl-2-oxopentanoic acid + L-Glutamate (R02199, EC 2.6.1.42). Catalysed by branched-chain amino acid aminotransferase: ilvK, pabC.
